Protein homeostasis > protein quality control > plastidial Hsp70 chaperone system
Spirodela polyrhiza, MapMan bin assignment (PLAZA 5.0)

Identifier: 19.1.4
Parent bin: Protein homeostasis > protein quality control
Child terms with annotated genes: Protein homeostasis > protein quality control > plastidial Hsp70 chaperone system > chaperone (cpHsc70) (2); Protein homeostasis > protein quality control > plastidial Hsp70 chaperone system > co-chaperone (Hsp40) (3); Protein homeostasis > protein quality control > plastidial Hsp70 chaperone system > nucleotide exchange factor (CGE) (3)

Protein homeostasis > protein quality control > plastidial Hsp70 chaperone system > chaperone (cpHsc70) (2):
- Spipo30G0007200
- Spipo0G0115100

Protein homeostasis > protein quality control > plastidial Hsp70 chaperone system > co-chaperone (Hsp40) (3):
Spipo2G0021500 Spipo3G0065800 Spipo5G0032800

Protein homeostasis > protein quality control > plastidial Hsp70 chaperone system > nucleotide exchange factor (CGE) (3):
Spipo29G0008300, Spipo9G0041400, Spipo22G0021000
